A KEGG organism pathway
Organism: Epargyreus clarus (Eukaryotes > Animals > Insects > Lepidoptera)
The steps and any description are KEGG's general ones. This genome's genes are matched to them by orthology.
Only part of this genome's gene assignments is listed here.

## Genes
* PolD1 (140753572): DNA polymerase delta subunit 1 [K02327; EC 2.7.7.7]
* PolD2 (140755964): DNA polymerase delta subunit 2 [K02328]
* mtSSB (140751786): single-strand DNA-binding protein [K03111]
* 140742265: DNA polymerase delta subunit 3 [K03504]
* Pcna (140750976): proliferating cell nuclear antigen [K04802]
* RpA-70 (140757366): replication factor A1 [K07466]
* Mlh1 (140746585): DNA mismatch repair protein MLH1 [K08734]
* spel1 (140744909): DNA mismatch repair protein MSH2 [K08735]
* Msh6 (140745387): DNA mismatch repair protein MSH6 [K08737]
* DNAlig1 (140756376): DNA ligase 1 [K10747; EC 6.5.1.1, 6.5.1.6, 6.5.1.7]
* Gnf1 (140747209): replication factor C subunit 1 [K10754]
* 140747288: replication factor C subunit 2/4 [K10755]
* RfC4 (140754417): replication factor C subunit 2/4 [K10755]
* RfC38 (140744845): replication factor C subunit 3/5 [K10756]

The pathway described above: Mismatch repair - Epargyreus clarus
KEGG pathway eclr03430
Class: Genetic Information Processing > Replication and repair

DNA mismatch repair (MMR) is a highly conserved biological pathway that plays a key role in maintaining genomic stability. MMR corrects DNA mismatches generated during DNA replication, thereby preventing mutations from becoming permanent in dividing cells. MMR also suppresses homologous recombination and was recently shown to play a role in DNA damage signaling. Defects in MMR are associated with genome-wide instability, predisposition to certain types of cancer including HNPCC, resistance to certain chemotherapeutic agents, and abnormalities in meiosis and sterility in mammalian systems. The Escherichia coli MMR pathway has been extensively studied and is well characterized. In E. coli, the mismatch-activated MutS-MutL-ATP complex licenses MutH to incise the nearest unmethylated GATC sequence. UvrD and an exonuclease generate a gap. This gap is filled by pol III and DNA ligase. The GATC sites are then methylated by Dam. Several human MMR proteins have been identified based on their homology to E. coli MMR proteins. These include human homologs of MutS and MutL. Although E. coli MutS and MutL proteins are homodimers, human MutS and MutL homologs are heterodimers. The role of hemimethylated dGATC sites as a signal for strand discrimination is not conserved from E. coli to human. Human MMR is presumed to be nick-directed in vivo, and is thought to discriminate daughter and template strands using a strand-specific nick.
